Organism: Cerasicoccus arenae. Proteins placed by automatic annotation (unreviewed entries).

Member: 3-deoxy-8-phosphooctulonate synthase (EC 2.5.1.55). Genes: kdsA (GCM10007047_22180, A0A8J3GEN4)
  D-arabinose 5-phosphate + phosphoenolpyruvate + H2O = 3-deoxy-alpha-D-manno-2-octulosonate-8-phosphate + phosphate [RHEA:14053]

Pathway: lipopolysaccharide biosynthesis (bacterial outer membrane biogenesis) in Cerasicoccus arenae.
